Fatty acid biosynthesis in Sphingomonas pokkalii

Class: Lipid metabolism. Proteins placed by automatic annotation (unreviewed entries).

Member: enoyl-[acyl-carrier-protein] reductase (NADH) (EC 1.3.1.9). Genes: DD559_03370 (A0A2U0SAT7)
  a 2,3-saturated acyl-[ACP] + NAD(+) = a (2E)-enoyl-[ACP] + NADH + H(+) [RHEA:10240]
Member: beta-ketoacyl-[acyl-carrier-protein] synthase III (EC 2.3.1.180). Genes: fabH (DD559_00955, A0A2U0S9T1)
  malonyl-[ACP] + acetyl-CoA + H(+) = 3-oxobutanoyl-[ACP] + CO2 + CoA [RHEA:12080]
Member: 3-oxoacyl-[acyl-carrier-protein] reductase (EC 1.1.1.100). Genes: DD559_18300 (A0A2U0SJW9)
  a (3R)-hydroxyacyl-[ACP] + NADP(+) = a 3-oxoacyl-[ACP] + NADPH + H(+) [RHEA:17397]
Member: beta-ketoacyl-[acyl-carrier-protein] synthase I (EC 2.3.1.41); beta-ketoacyl-[acyl-carrier-protein] synthase II (EC 2.3.1.179). Genes: fabF (DD559_18315, A0A2U0SI76)
  a fatty acyl-[ACP] + malonyl-[ACP] + H(+) = a 3-oxoacyl-[ACP] + holo-[ACP] + CO2 [RHEA:22836]
  (9Z)-hexadecenoyl-[ACP] + malonyl-[ACP] + H(+) = 3-oxo-(11Z)-octadecenoyl-[ACP] + holo-[ACP] + CO2 [RHEA:55040]
Other members. Genes: DD559_13585 (A0A2U0SG35), acpP (DD559_18310, A0A2U0SI77)
